A KEGG organism pathway
Organism: Prionailurus viverrinus (fishing cat) (Eukaryotes > Animals > Mammals > Carnivora)
Derived from the reference map by orthology, which does not show that the pathway is active here.

Interactions and regulation (reference wiring, genes placed by orthology):
  TLR9 activates MYD88.
  TLR2/TLR4 activates MYD88.
  HGF activates MET.
  ITGAL/ITGB2 binds ICAM1.
  CD40LG binds CD40.

Genes:
  125146946: hemoglobin subunit beta [K13823]
  125147157: hemoglobin subunit beta [K13823]
  ICAM1 (125150189): intercellular adhesion molecule 1 isoform X1 [K06490]
  TLR4 (125150458): toll-like receptor 4 isoform X1 [K10160]
  PECAM1 (125151195): platelet endothelial cell adhesion molecule isoform X1 [K06471]
  125151584: C-C motif chemokine 2 [K14624]
  IL6 (125152182): interleukin-6 isoform X1 [K05405]
  TGFB1 (125152868): transforming growth factor beta-1 proprotein isoform X1 [K13375]
  HBA1 (125153914): hemoglobin subunit alpha [K13822]
  ITGAL (125154132): integrin alpha-L isoform X1 [K05718]
  125154772: hemoglobin subunit alpha [K13822]
  SELE (125155381): E-selectin [K06494]
  SELP (125155404): P-selectin isoform X1 [K06496]
  TGFB2 (125155525): transforming growth factor beta-2 proprotein isoform X1 [K13376]
  THBS3 (125155647): thrombospondin-3 [K04659]
  IL10 (125155666): interleukin-10 isoform X1 [K05443]
  CR1L (125155671): complement component receptor 1-like protein isoform X1 [K04011]
  ACKR1 (125155789): atypical chemokine receptor 1 [K06574]
  SDC2 (125156315): syndecan-2 [K16336]
  COMP (125156766): cartilage oligomeric matrix protein [K04659]
  CD40LG (125156928): CD40 ligand [K03161]
  CSF3 (125158446): granulocyte colony-stimulating factor [K05423]
  ITGB2 (125159095): integrin beta-2 [K06464]
  CD36 (125160701): platelet glycoprotein 4 [K06259]
  TLR9 (125160752): toll-like receptor 9 [K10161]
  MET (125160764): hepatocyte growth factor receptor isoform X1 [K05099; EC 2.7.10.1]
  HGF (125160804): hepatocyte growth factor isoform X1 [K05460]
  CD40 (125161911): tumor necrosis factor receptor superfamily member 5 isoform X1 [K03160]
  SDC1 (125161994): syndecan-1 [K06257]
  IL1B (125162335): interleukin-1 beta [K04519]
  CXCL8 (125163304): interleukin-8 [K10030]
  TLR2 (125163954): toll-like receptor 2 [K10159]
  GYPA (125164557): glycophorin-A isoform X1 [K06575]
  TNF (125165327): tumor necrosis factor [K03156]
  THBS2 (125166172): thrombospondin-2 [K04659]
  THBS1 (125168227): thrombospondin-1 [K16857]
  TGFB3 (125168683): transforming growth factor beta-3 proprotein isoform X1 [K13377]
  KLRB1 (125169446): killer cell lectin-like receptor subfamily B member 1 [K06543]
  125169810: killer cell lectin-like receptor subfamily A [K23459]
  IFNG (125170497): interferon gamma [K04687]
  LRP1 (125171062): prolow-density lipoprotein receptor-related protein 1 isoform X1 [K04550]
  KLRK1 (125171329): NKG2-D type II integral membrane protein [K06728]
  VCAM1 (125172711): vascular cell adhesion protein 1 isoform X1 [K06527]
  GYPC (125172932): glycophorin-C [K06576]
  THBS4 (125173513): thrombospondin-4 [K04659]
  MYD88 (125174804): myeloid differentiation primary response protein MyD88 [K04729]
  IL12A (125175189): interleukin-12 subunit alpha [K05406]
  IL18 (125176286): interleukin-18 [K05482]
  CD81 (125176428): CD81 antigen [K06508]

Compounds on the reference map, across all species:
Nitric oxide; Chondroitin 4-sulfate; Type II B antigen; Type II A antigen; Hyaluronic acid

The pathway described above: Malaria - Prionailurus viverrinus (fishing cat)
KEGG pathway pviv05144
Class: Human Diseases > Infectious disease: parasitic

Plasmodium protozoa are parasites that account for malaria infection. Sporozoite forms of the parasite are injected by mosquito bites under the skin and are carried to the liver where they develop into the merozoite form. Sporozoite invasion of hepatocytes is mediated by parasite surface protein like CSP. Subsequent infection into red blood cells (RBCs) by merozoites causes malaria disease via aberrant cytokine production and sequestration of parasite-infected red blood cells (pRBCs) to host endothelium. Microvasculature sequestration in the brain brings about cerebral malaria that can results in death or persisting neurological impairment. PfEMP1 has been suggested as the key adhesive molecule of pRBCs.

Diseases:
  Malaria (H00361)

Related pathways:
  Apoptosis; Cell adhesion molecules; Complement and coagulation cascades; Toll-like receptor signaling pathway
